Pathway: Tyrosine metabolism - Methylobacterium tardum
KEGG pathway mtad00350
Organism: Methylobacterium tardum (Prokaryotes > Bacteria > Alphaproteobacteria > Methylobacterium)
Derived from the reference map by orthology, which does not show that the pathway is active here.
Class: Metabolism > Amino acid metabolism

Reactions
- L-Tyrosine <=> 3-(4-Hydroxyphenyl)pyruvate. L-Tyrosine + 2-Oxoglutarate <=> 3-(4-Hydroxyphenyl)pyruvate + L-Glutamate (R00734, EC 2.6.1.1, 2.6.1.57, 2.6.1.9). Catalysed by aspartate aminotransferase: M6G65_06070; histidinol-phosphate aminotransferase: M6G65_04410; aromatic-amino-acid transaminase: M6G65_31485.
- 4-Maleylacetoacetate <=> 4-Fumarylacetoacetate (R03181, EC 5.2.1.2). Catalysed by maleylacetoacetate isomerase: maiA (M6G65_20500).
- Tyramine => 4-Hydroxyphenylacetaldehyde. Tyramine + H2O + Oxygen <=> 4-Hydroxyphenylacetaldehyde + Ammonia + Hydrogen peroxide (R02382, EC 1.4.3.4). Catalysed by monoamine oxidase: M6G65_03240, M6G65_14925, M6G65_24465.
- 3-Fumarylpyruvate => Pyruvate + Fumarate. 3-Fumarylpyruvate + H2O <=> Fumarate + Pyruvate (R01085, EC 3.7.1.20). Catalysed by fumarylpyruvate hydrolase: M6G65_32995.
- 2,4-Dihydroxyhept-2-enedioate => Succinate semialdehyde. Succinate semialdehyde + Pyruvate <=> 2,4-Dihydroxyhept-2-enedioate (R01647, EC 4.1.2.52). Catalysed by 4-hydroxy-2-oxoheptanedioate aldolase: M6G65_02965, M6G65_06200.
- Succinate semialdehyde => Succinate. Succinate semialdehyde + NAD+ + H2O <=> Succinate + NADH + H+ (R00713, EC 1.2.1.16). Catalysed by succinate-semialdehyde dehydrogenase / glutarate-semialdehyde dehydrogenase: M6G65_02000.
- Succinate semialdehyde => Succinate. Succinate semialdehyde + NADP+ + H2O <=> Succinate + NADPH + H+ (R00714, EC 1.2.1.16, 1.2.1.79). Catalysed by succinate-semialdehyde dehydrogenase / glutarate-semialdehyde dehydrogenase: M6G65_02000.
- Dopamine => 3,4-Dihydroxyphenylacetaldehyde. Dopamine + H2O + Oxygen <=> 3,4-Dihydroxyphenylacetaldehyde + Ammonia + Hydrogen peroxide (R04300, EC 1.4.3.4). Catalysed by monoamine oxidase: M6G65_03240, M6G65_14925, M6G65_24465.
- 3-Methoxytyramine => 3-Methoxy-4-hydroxyphenylacetaldehyde. 3-Methoxytyramine + H2O + Oxygen <=> 3-Methoxy-4-hydroxyphenylacetaldehyde + Hydrogen peroxide + Ammonia (R04890, EC 1.4.3.4). Catalysed by monoamine oxidase: M6G65_03240, M6G65_14925, M6G65_24465.
- L-Noradrenaline => 3,4-Dihydroxymandelaldehyde. L-Noradrenaline + H2O + Oxygen <=> 3,4-Dihydroxymandelaldehyde + Ammonia + Hydrogen peroxide (R02532, EC 1.4.3.4). Catalysed by monoamine oxidase: M6G65_03240, M6G65_14925, M6G65_24465.
- L-Normetanephrine => 3-Methoxy-4-hydroxyphenylglycolaldehyde. L-Normetanephrine + H2O + Oxygen <=> 3-Methoxy-4-hydroxyphenylglycolaldehyde + Ammonia + Hydrogen peroxide (R04893, EC 1.4.3.4). Catalysed by monoamine oxidase: M6G65_03240, M6G65_14925, M6G65_24465.
- L-Adrenaline => 3,4-Dihydroxymandelaldehyde. L-Adrenaline + H2O + Oxygen <=> 3,4-Dihydroxymandelaldehyde + Methylamine + Hydrogen peroxide (R02919, EC 1.4.3.4). Catalysed by monoamine oxidase: M6G65_03240, M6G65_14925, M6G65_24465.
- L-Metanephrine => 3-Methoxy-4-hydroxyphenylglycolaldehyde. L-Metanephrine + H2O + Oxygen <=> 3-Methoxy-4-hydroxyphenylglycolaldehyde + Hydrogen peroxide + Methylamine (R04894, EC 1.4.3.4). Catalysed by monoamine oxidase: M6G65_03240, M6G65_14925, M6G65_24465.
- (R)-3-(4-Hydroxyphenyl)lactate <=> 3-(4-Hydroxyphenyl)pyruvate. (R)-3-(4-Hydroxyphenyl)lactate + NAD+ <=> 3-(4-Hydroxyphenyl)pyruvate + NADH + H+ (R03337, EC 1.1.1.237). Catalysed by hydroxycarboxylate dehydrogenase B: M6G65_32955.
- (R)-3-(4-Hydroxyphenyl)lactate <=> 3-(4-Hydroxyphenyl)pyruvate. (R)-3-(4-Hydroxyphenyl)lactate + NADP+ <=> 3-(4-Hydroxyphenyl)pyruvate + NADPH + H+ (R03339, EC 1.1.1.237). Catalysed by hydroxycarboxylate dehydrogenase B: M6G65_32955.

Compounds on the reference map, across all species
Pyruvate; Succinate; L-Tyrosine; Fumarate; Phenol; Acetoacetate; Succinate semialdehyde; 3,4-Dihydroxy-L-phenylalanine; Tyramine; Hydroquinone; Homogentisate; L-Noradrenaline; 2,5-Dihydroxybenzoate; 4-Hydroxyphenylacetate; L-Adrenaline; 4-Coumarate; Dopaquinone; 4-Maleylacetoacetate; 3,5-Diiodo-L-tyrosine; 4-Fumarylacetoacetate; 3,4-Dihydroxyphenylacetate; 3-(4-Hydroxyphenyl)pyruvate; Maleic acid; L-Dopachrome; Thyroxine; Rosmarinate; Maleylpyruvate; N-Methyltyramine; Triiodothyronine; 3-Fumarylpyruvate; 3-Iodo-L-tyrosine; 2-Oxohept-3-enedioate; 4-Chlorophenylacetate; Dopamine; 4-Hydroxyphenylacetaldehyde; (R)-3-(4-Hydroxyphenyl)lactate; 3,4-Dihydroxyphenylacetaldehyde; 3-(3,4-Dihydroxyphenyl)pyruvate; 5-Carboxy-2-oxohept-3-enedioate; 5,6-Dihydroxyindole-2-carboxylate; 5-Carboxymethyl-2-hydroxymuconate; 3-Amino-3-(4-hydroxyphenyl)propanoate; 2-Hydroxy-5-carboxymethylmuconate semialdehyde; 4-(L-Alanin-3-yl)-2-hydroxy-cis,cis-muconate 6-semialdehyde; 5-(L-Alanin-3-yl)-2-hydroxy-cis,cis-muconate 6-semialdehyde; 4-Hydroxyphenylacetyl-CoA; 2-Hydroxy-3-(4-hydroxyphenyl)propenoate; 3,4-Dihydroxyphenylethyleneglycol; 3,4-Dihydroxymandelaldehyde; 5,6-Dihydroxyindole; Indole-5,6-quinone; 3,4-Dihydroxymandelate; 3-Methoxy-4-hydroxyphenylacetaldehyde; Homovanillate; 3-Methoxy-4-hydroxyphenylglycolaldehyde; 3-Methoxy-4-hydroxymandelate; Gentisate aldehyde; 3-Methoxytyramine; L-Metanephrine; L-Normetanephrine; 3-Hydroxyphenylacetate; 3-Methoxy-4-hydroxyphenylethyleneglycol; 4-Hydroxyphenylacetylglutamic acid; p-Hydroxyphenylacetylglycine; 2-Hydroxyhepta-2,4-dienedioate; 2-Carboxy-2,3-dihydro-5,6-dihydroxyindole; 4-Hydroxyphenylethanol; Salidroside; Stizolobate; Stizolobinate; Hordenine; 2,4-Dihydroxyhept-2-enedioate; 3,4-Dihydroxyphenylpropanoate; Cysteinyldopa; Phaeomelanin; Eumelanin; 5,6-Indolequinone-2-carboxylic acid; (R)-3-(3,4-Dihydroxyphenyl)lactate; Atromentin

Related pathways
- Citrate cycle (TCA cycle); Phenylalanine metabolism; Phenylalanine, tyrosine and tryptophan biosynthesis; Pyruvate metabolism; Butanoate metabolism
